MapMan bin: RNA processing > organelle machinery > RNA modification > C-to-U RNA editing > RNA editing factor (OZ)
Species: Triticum dicoccoides
Database: MapMan bin assignment (PLAZA 5.0)
Identifier: 16.11.3.3.3
Parent bin: RNA processing > organelle machinery > RNA modification > C-to-U RNA editing

Genes assigned to this bin (6):
- TRIDC6AG053860
- TRIDC3AG048890
- TRIDC4BG007290
- TRIDC3BG055120
- TRIDC4AG041760
- TRIDC4BG006930
